Acetyl-CoA biosynthesis in Microbacterium paludicola

Class: Metabolic intermediate biosynthesis. Proteins placed by automatic annotation (unreviewed entries).

Sub-pathway: acetyl-CoA from acetate
Step 1 of 2: acetate kinase (EC 2.7.2.1). Genes: ackA (E4U02_13640, A0A4Y9FQB7)
  acetate + ATP = acetyl phosphate + ADP [RHEA:11352]
Step 2 of 2: phosphate acetyltransferase (EC 2.3.1.8). Genes: E4U02_13645 (A0A4Y9FPQ1)
  acetyl-CoA + phosphate = acetyl phosphate + CoA [RHEA:19521]
